IMP biosynthesis via de novo pathway in Desulfocucumis palustris

Class: Purine metabolism. Proteins placed by automatic annotation (unreviewed entries).

Other members. Genes: DCCM_0678 (A0A2L2X8Y8)
